Organism: Fluviicoccus keumensis. Proteins placed by automatic annotation (unreviewed entries).

Sub-pathway: protoheme from protoporphyrin-IX
Step 1 of 1: protoporphyrin ferrochelatase (EC 4.98.1.1); coproporphyrin ferrochelatase (EC 4.99.1.9). Genes: hemH (EV700_3013, A0A4Q7YJV0)
  heme b + 2 H(+) = protoporphyrin IX + Fe(2+) [RHEA:22584]
  Fe-coproporphyrin III + 2 H(+) = coproporphyrin III + Fe(2+) [RHEA:49572]

Not placed at a step:
Other members. Genes: EV700_0767 (A0A4Q7ZB46)

Pathway: protoheme biosynthesis (porphyrin-containing compound metabolism) in Fluviicoccus keumensis.
